Organism: Oryza sativa ssp. indica
Source: MapMan bin assignment (PLAZA 5.0)

Ent-copalyl diphosphate synthase (3):
OsR498G0204150700.01, OsR498G0203410800.01, OsR498G0407643700.01

Ent-kaurene synthase (9):
OsR498G0204147900.01, OsR498G0204151800.01, OsR498G0204152600.01, OsR498G0407647400.01, OsR498G0409264300.01, OsR498G0409264900.01, OsR498G0409265100.01, OsR498G1221651000.01, OsR498G1221651400.01

Ent-kaurene oxidase (1):
OsR498G0611493500.01

Ent-kaurenoic acid oxidase (5):
OsR498G0612802600.01, OsR498G0612799200.01, OsR498G0612797400.01, OsR498G0612801000.01, OsR498G0612801600.01

20-oxidase (4):
OsR498G0307394300.01, OsR498G0713593700.01, OsR498G0510868000.01, OsR498G0102466500.01

3-oxidase (2):
OsR498G0100258600.01, OsR498G0509853400.01

MapMan bin: Phytohormone action > gibberellin > biosynthesis
Identifier: 11.6.1
Parent bin: Phytohormone action > gibberellin
Child terms with annotated genes: Phytohormone action > gibberellin > biosynthesis > ent-copalyl diphosphate synthase (3); Phytohormone action > gibberellin > biosynthesis > ent-kaurene synthase (9); Phytohormone action > gibberellin > biosynthesis > ent-kaurene oxidase (1); Phytohormone action > gibberellin > biosynthesis > ent-kaurenoic acid oxidase (5); Phytohormone action > gibberellin > biosynthesis > gibberellin 20-oxidase (4); Phytohormone action > gibberellin > biosynthesis > gibberellin 3-oxidase (2)
